Lipoate biosynthesis in Sporosarcina psychrophila DSM 6497

Genome GCF_001590685.1 (Bacilli); 2 of 3 orthologous groups present.

- LipA, Lipoate synthase (COG0320; EC 2.8.1.8): AZE41_RS05005 (WP_067206365.1, 319 aa)
- LplA, Lipoate-protein ligase A (COG0095; EC 6.3.1.20): AZE41_RS12560 (WP_067209926.1, 278 aa), AZE41_RS17395 (WP_067212088.1, 330 aa), AZE41_RS19740 (WP_067213247.1, 280 aa)
Not found in this genome: LipB (COG0321)
